Archaeal ribosomal proteins in Candidatus Desulforudis audaxviator MP104C

Genome GCF_000018425.1 (Clostridia); 2 of 33 orthologous groups present.

- Rpl7Ae, Ribosomal protein L7Ae (RNA K-turn-binding protein) (COG1358): DAUD_RS01170 (WP_041570709.1, 83 aa), DAUD_RS04665 (WP_012302024.1, 105 aa)
- RPL14A, Ribosomal protein L14E/L6E/L27E (COG2163): DAUD_RS01310 (WP_012301400.1, 95 aa)
Not found in this genome: RPP1A (COG2058), RPL13 (COG4352), RPL15A (COG1632), RPL18A (COG1727), RPL19A (COG2147), RPL20A (COG2157), RPL21A (COG2139), RPL24A (COG2075), RPL30E (COG1911), RPL31A (COG2097), Rpl32e (COG1717), RPL34A (COG2174), Rpl35A (COG2451), RPL43A (COG1997), RPL37A (COG2126), RPL39 (COG2167), RPL40A (COG1552), RPL42A (COG1631), RPS3A (COG1890), RPS4A (COG1471), RPS6A (COG2125), RPS8A (COG2007), RPS17A (COG1383), RPS19A (COG2238), RPS24A (COG2004), RPS25 (COG4901), RPS26B (COG4830), RPS27ae (COG1998), RPS27A (COG2051), RPS28A (COG2053), RPS30 (COG4919)
